Tp2g24170 targets
Thellungiella parvula, PlantRegMap

Method: promoter scan with the factor's binding motif, no further support

Genes with the motif in their promoter (631):
Tp1g00600, Tp1g01830, Tp1g01870, Tp1g02640, Tp1g02700, Tp1g03020, Tp1g03860, Tp1g03870, Tp1g03980, Tp1g04470, Tp1g04610, Tp1g04630, Tp1g04700, Tp1g05410, Tp1g05520, Tp1g05990, Tp1g06430, Tp1g06680, Tp1g07370, Tp1g08460, Tp1g08650, Tp1g08660, Tp1g08730, Tp1g08820, Tp1g09120,
Tp1g09310, Tp1g09360, Tp1g09840, Tp1g09960, Tp1g10150, Tp1g10340, Tp1g10480, Tp1g10490, Tp1g10800, Tp1g11440, Tp1g11640, Tp1g11680, Tp1g11810, Tp1g11830, Tp1g11840, Tp1g12330, Tp1g12340, Tp1g12550, Tp1g13150, Tp1g13300, Tp1g14210, Tp1g14620, Tp1g15060, Tp1g15070, Tp1g15200,
Tp1g15470, Tp1g15910, Tp1g16040, Tp1g16580, Tp1g16650, Tp1g17980, Tp1g18460, Tp1g19680, Tp1g19790, Tp1g20020, Tp1g21410, Tp1g22000, Tp1g22510, Tp1g22600, Tp1g22610, Tp1g23910, Tp1g24160, Tp1g24170, Tp1g24290, Tp1g25780, Tp1g26230, Tp1g26240, Tp1g26540, Tp1g27600, Tp1g27970,
Tp1g28190, Tp1g28400, Tp1g28600, Tp1g29890, Tp1g33640, Tp1g33980, Tp1g34340, Tp1g34380, Tp1g35210, Tp1g35550, Tp1g36490, Tp1g36870, Tp1g37200, Tp1g37330, Tp1g37790, Tp1g38050, Tp1g38230, Tp1g38320, Tp1g38330, Tp1g38910, Tp1g39890, Tp1g39950, Tp1g40290, Tp1g40680, Tp1g40820,
Tp1g41500, Tp1g41700, Tp2g00210, Tp2g00550, Tp2g00930, Tp2g01390, Tp2g02860, Tp2g02920, Tp2g04710, Tp2g05000, Tp2g05030, Tp2g05370, Tp2g05910, Tp2g06270, Tp2g06560, Tp2g06930, Tp2g07540, Tp2g07610, Tp2g08500, Tp2g08660, Tp2g08780, Tp2g09370, Tp2g09580, Tp2g10060, Tp2g11260,
Tp2g11950, Tp2g12170, Tp2g12200, Tp2g12470, Tp2g12600, Tp2g13130, Tp2g13710, Tp2g13910, Tp2g14080, Tp2g15210, Tp2g15670, Tp2g15680, Tp2g15960, Tp2g16120, Tp2g16520, Tp2g17200, Tp2g17250, Tp2g17610, Tp2g17660, Tp2g18480, Tp2g18680, Tp2g18690, Tp2g19210, Tp2g19790, Tp2g20310,
Tp2g20430, Tp2g20650, Tp2g21210, Tp2g22310, Tp2g22890, Tp2g23280, Tp2g23660, Tp2g24680, Tp2g24770, Tp2g24830, Tp2g25800, Tp2g27140, Tp2g27300, Tp2g27410, Tp2g27850, Tp2g28130, Tp2g28270, Tp2g28500, Tp2g28550, Tp2g28630, Tp2g29130, Tp2g29180, Tp2g29640, Tp2g29690, Tp2g29700,
Tp2g29740, Tp2g29780, Tp2g29880, Tp2g30000, Tp2g30250, Tp2g30640, Tp3g00120, Tp3g00460, Tp3g00650, Tp3g01610, Tp3g01780, Tp3g02080, Tp3g02120, Tp3g02300, Tp3g02540, Tp3g02550, Tp3g03010, Tp3g03040, Tp3g03530, Tp3g04080, Tp3g04410, Tp3g04570, Tp3g04770, Tp3g04950, Tp3g05070,
Tp3g05210, Tp3g05390, Tp3g05430, Tp3g05680, Tp3g05940, Tp3g06300, Tp3g07010, Tp3g07020, Tp3g07140, Tp3g08170, Tp3g08490, Tp3g08500, Tp3g09470, Tp3g10280, Tp3g10550, Tp3g10760, Tp3g10840, Tp3g10950, Tp3g11220, Tp3g11550, Tp3g11940, Tp3g12010, Tp3g12360, Tp3g12440, Tp3g12860,
Tp3g13330, Tp3g13720, Tp3g13790, Tp3g13860, Tp3g14110, Tp3g14740, Tp3g14970, Tp3g15080, Tp3g15910, Tp3g15960, Tp3g17240, Tp3g17820, Tp3g17980, Tp3g18240, Tp3g18500, Tp3g20400, Tp3g20660, Tp3g20840, Tp3g21460, Tp3g21710, Tp3g21920, Tp3g22130, Tp3g22990, Tp3g23430, Tp3g23440,
Tp3g24200, Tp3g26900, Tp3g26950, Tp3g27080, Tp3g27540, Tp3g28020, Tp3g30410, Tp3g31600, Tp3g32400, Tp3g32870, Tp3g33370, Tp3g33760, Tp3g33980, Tp3g33990, Tp3g34100, Tp3g34110, Tp4g00610, Tp4g01390, Tp4g01410, Tp4g01500, Tp4g01820, Tp4g02550, Tp4g02660, Tp4g03750, Tp4g04110,
Tp4g04360, Tp4g04780, Tp4g05960, Tp4g06500, Tp4g09380, Tp4g10000, Tp4g10590, Tp4g10870, Tp4g11290, Tp4g11360, Tp4g11740, Tp4g12280, Tp4g12290, Tp4g13410, Tp4g13470, Tp4g13800, Tp4g13950, Tp4g14020, Tp4g14250, Tp4g14460, Tp4g14700, Tp4g15050, Tp4g15240, Tp4g15510, Tp4g15520,
Tp4g15700, Tp4g15710, Tp4g16370, Tp4g16680, Tp4g16770, Tp4g17410, Tp4g17570, Tp4g18410, Tp4g18470, Tp4g18720, Tp4g18860, Tp4g19200, Tp4g19270, Tp4g19780, Tp4g19870, Tp4g20690, Tp4g21200, Tp4g21580, Tp4g21610, Tp4g22340, Tp4g22610, Tp4g23060, Tp4g23210, Tp4g23320, Tp4g23660,
Tp4g23810, Tp4g24650, Tp4g24740, Tp4g24820, Tp4g25550, Tp4g26230, Tp4g27270, Tp4g28440, Tp4g29100, Tp4g29650, Tp5g00270, Tp5g00390, Tp5g00950, Tp5g01210, Tp5g01250, Tp5g01260, Tp5g01330, Tp5g01390, Tp5g02150, Tp5g02370, Tp5g02420, Tp5g03060, Tp5g03870, Tp5g03900, Tp5g04080,
Tp5g05410, Tp5g05580, Tp5g05590, Tp5g05740, Tp5g05810, Tp5g06190, Tp5g06280, Tp5g07280, Tp5g07380, Tp5g07400, Tp5g07540, Tp5g08020, Tp5g08040, Tp5g08230, Tp5g08370, Tp5g08400, Tp5g08640, Tp5g09400, Tp5g09480, Tp5g09510, Tp5g10020, Tp5g10140, Tp5g10500, Tp5g10770, Tp5g11110,
Tp5g12210, Tp5g12410, Tp5g12600, Tp5g12680, Tp5g12720, Tp5g12750, Tp5g13910, Tp5g14700, Tp5g16690, Tp5g17020, Tp5g17550, Tp5g19910, Tp5g20330, Tp5g21030, Tp5g21120, Tp5g21300, Tp5g21700, Tp5g22170, Tp5g22210, Tp5g22440, Tp5g22650, Tp5g23240, Tp5g23810, Tp5g23870, Tp5g24050,
Tp5g24060, Tp5g24140, Tp5g24430, Tp5g24440, Tp5g24450, Tp5g24800, Tp5g25050, Tp5g25550, Tp5g25850, Tp5g26440, Tp5g26840, Tp5g26850, Tp5g28210, Tp5g29050, Tp5g29150, Tp5g29190, Tp5g29360, Tp5g30170, Tp5g30410, Tp5g30760, Tp5g31390, Tp5g31460, Tp5g31990, Tp5g32170, Tp5g32240,
Tp5g32760, Tp5g32830, Tp5g33130, Tp5g33680, Tp5g34410, Tp5g34510, Tp5g35010, Tp5g35030, Tp5g35070, Tp5g35160, Tp5g35760, Tp5g36020, Tp6g00160, Tp6g00600, Tp6g00690, Tp6g01040, Tp6g01060, Tp6g01300, Tp6g01430, Tp6g01640, Tp6g02210, Tp6g02420, Tp6g03840, Tp6g03880, Tp6g03920,
Tp6g04070, Tp6g04100, Tp6g04230, Tp6g04940, Tp6g05390, Tp6g05800, Tp6g06580, Tp6g08640, Tp6g08650, Tp6g09240, Tp6g09600, Tp6g10880, Tp6g11130, Tp6g12320, Tp6g13640, Tp6g13740, Tp6g13890, Tp6g15050, Tp6g15840, Tp6g16440, Tp6g16880, Tp6g17980, Tp6g17990, Tp6g18490, Tp6g18740,
Tp6g19310, Tp6g19600, Tp6g19610, Tp6g19850, Tp6g19940, Tp6g19990, Tp6g20000, Tp6g20490, Tp6g20690, Tp6g21100, Tp6g21170, Tp6g21240, Tp6g21700, Tp6g21750, Tp6g22330, Tp6g22890, Tp6g23090, Tp6g23300, Tp6g24100, Tp6g24390, Tp6g24820, Tp6g25220, Tp6g26430, Tp6g26530, Tp6g26940,
Tp6g27220, Tp6g27480, Tp6g27920, Tp6g28360, Tp6g28710, Tp6g29200, Tp6g29250, Tp6g30040, Tp6g30260, Tp6g30300, Tp6g30600, Tp6g30620, Tp6g31240, Tp6g32670, Tp6g32710, Tp6g33010, Tp6g33290, Tp6g33590, Tp6g33790, Tp6g34310, Tp6g34430, Tp6g34790, Tp6g34850, Tp6g35130, Tp6g36100,
Tp6g36310, Tp6g36850, Tp6g36960, Tp6g36970, Tp6g38920, Tp6g39050, Tp6g39220, Tp6g39280, Tp6g39290, Tp6g39400, Tp6g39630, Tp6g39650, Tp6g40010, Tp6g40020, Tp6g40440, Tp6g40910, Tp6g41200, Tp7g00100, Tp7g00420, Tp7g01230, Tp7g03210, Tp7g04430, Tp7g04720, Tp7g04930, Tp7g06540,
Tp7g06630, Tp7g10140, Tp7g10480, Tp7g11290, Tp7g11740, Tp7g12200, Tp7g12340, Tp7g12890, Tp7g13800, Tp7g14420, Tp7g14850, Tp7g14890, Tp7g15320, Tp7g15550, Tp7g15630, Tp7g15670, Tp7g15950, Tp7g15960, Tp7g15970, Tp7g15990, Tp7g16590, Tp7g17290, Tp7g17980, Tp7g18040, Tp7g18190,
Tp7g18280, Tp7g18750, Tp7g18940, Tp7g19670, Tp7g20090, Tp7g20920, Tp7g20980, Tp7g21380, Tp7g21780, Tp7g22450, Tp7g23180, Tp7g24030, Tp7g24330, Tp7g24490, Tp7g25540, Tp7g25740, Tp7g25850, Tp7g25970, Tp7g26060, Tp7g26170, Tp7g26690, Tp7g26950, Tp7g27220, Tp7g28080, Tp7g28270,
Tp7g28470, Tp7g28710, Tp7g29080, Tp7g29090, Tp7g29140, Tp7g29410, Tp7g29780, Tp7g30060, Tp7g30410, Tp7g30500, Tp7g31510, Tp7g31740, Tp7g32480, Tp7g32720, Tp7g32770, Tp7g33110, Tp7g33150, Tp7g34030, Tp7g34600, Tp7g34680, Tp7g34790, Tp7g35540, Tp7g35570, Tp7g35730, Tp7g36020,
Tp7g36030, Tp7g36800, Tp7g37030, Tp7g37390, Tp7g37480, Tp7g37570
